Pathway: Starch and sucrose metabolism - Moraxella haemolytica
KEGG pathway mhac00500
Organism: Moraxella haemolytica (Prokaryotes > Bacteria > other Gammaproteobacteria > Moraxella)
Genes are placed on KEGG's reference pathway by orthology. The organism may not use every step.
Class: Metabolism > Carbohydrate metabolism

Reactions
  D-Glucose 1-phosphate => UDP-glucose. UTP + D-Glucose 1-phosphate <=> Diphosphate + UDP-glucose (R00289, EC 2.7.7.9). Catalysed by UTP--glucose-1-phosphate uridylyltransferase: LU276_00335.
  D-Glucose 6-phosphate <=> D-Fructose 6-phosphate (R00771, EC 5.3.1.9). Catalysed by glucose-6-phosphate isomerase: pgi (LU276_00340).
